Propanoate metabolism in Arthrobacter castelli DSM 16402
Subsystem of AGORA2 Arthrobacter castelli DSM 16402, a genome-scale metabolic model of Arthrobacter castelli DSM 16402, version 2.01. It holds 13 reactions and 25 genes.

1. 2-Hydroxybutyrate:NAD+ Oxidoreductase, EC 1.1.1.27
   2-Hydroxybutyrate + NAD+ ⇌ 2-Oxobutanoate + H+ + NADH  (cytosol)
   Genes: g.207043.CDS.1016 or g.207043.CDS.1542 or g.207043.CDS.2651
   Rhea 36374; KEGG R01000; MetaNetX MNXR94796

2. Acetoacetyl Coenzyme A:Acetate Coa-Transferase, EC 6.2.1.16
   Acetoacetate + ATP + CoA → Acetoacetyl-CoA + AMP + Diphosphate  (cytosol)
   Genes: g.207043.CDS.227 or ((g.207043.CDS.1829 or g.207043.CDS.3212 or g.207043.CDS.1866 or g.207043.CDS.84 or g.207043.CDS.2347 or g.207043.CDS.227) and unknown gene)
   Rhea 16120; KEGG R01357; MetaNetX MNXR95136

3. methylmalonyl-CoA epimerase, EC 5.1.99.1
   (R)-methylmalonyl-CoA(5-) ⇌ (S)-methylmalonyl-CoA(5-)  (cytosol)
   Genes: g.207043.CDS.3959 or g.207043.CDS.3883
   MetaNetX MNXR83385

4. S 2 Methyl 3 oxopropanoyl CoA pyruvate carboxyltransferase
   (S)-methylmalonyl-CoA(5-) + Pyruvate ⇌ Oxaloacetate + Propanoyl-CoA  (cytosol)
   Genes: g.207043.CDS.278
   MetaNetX MNXR84576

5. Malonyl CoA pyruvate carboxytransferase
   Malonyl-CoA + Pyruvate ⇌ Acetyl-CoA + Oxaloacetate  (cytosol)
   Genes: g.207043.CDS.278
   MetaNetX MNXR14578

6. 2-Methylcitrate Synthase, EC 2.3.3.5
   H2O + Oxaloacetate + Propanoyl-CoA → 2-methylcitrate(3-) + CoA + H+  (cytosol)
   Genes: g.207043.CDS.2585 or (g.207043.CDS.1810 or g.207043.CDS.2223)
   Rhea 23783; KEGG R00931; MetaNetX MNXR101417

7. 2-methylcitrate dehydratase, EC 4.2.1.79
   2-methylcitrate(3-) → (Z)-but-2-ene-1,2,3-tricarboxylate + H2O  (cytosol)
   Genes: g.207043.CDS.2380 or g.207043.CDS.1359
   MetaNetX MNXR33677

8. 2-Methylisocitrate Dehydratase, EC 4.2.1.99
   (Z)-but-2-ene-1,2,3-tricarboxylate + H2O ⇌ (2S,3R)-3-hydroxybutane-1,2,3-tricarboxylate  (cytosol)
   Genes: g.207043.CDS.2225
   MetaNetX MNXR3548

9. methylisocitrate lyase, EC 4.1.3.30
   (2S,3R)-3-hydroxybutane-1,2,3-tricarboxylate ⇌ Pyruvate + Succinate  (cytosol)
   Genes: g.207043.CDS.1997
   MetaNetX MNXR3442

10. Phosphate acetyltransferase, EC 2.3.1.8
   phosphate + Propanoyl-CoA → CoA + Propanoyl phosphate  (cytosol)
   Genes: g.207043.CDS.4259
   MetaNetX MNXR4501

11. Propionate kinase, EC 2.7.2.1
   ADP + Propanoyl phosphate ⇌ ATP + Propionate  (cytosol)
   Genes: g.207043.CDS.3975
   MetaNetX MNXR4375

12. Acetate Coenzyme A Ligase (ADP-Forming), EC 6.2.1.13
   ATP + CoA + Propionate → ADP + phosphate + Propanoyl-CoA  (cytosol)
   Genes: unknown gene and (g.207043.CDS.2719 or g.207043.CDS.2564 or g.207043.CDS.2883)
   MetaNetX MNXR95221

13. 3-Oxopropanoate:NADP+ oxidoreductase (decarboxylating, CoA-acetylating)
   CoA + 3-oxopropanoate + NADP+ ⇌ H+ + Malonyl-CoA + NADPH  (cytosol)
   Genes: g.207043.CDS.3156
   MetaNetX MNXR8994

Genes: g.207043.CDS.1016, g.207043.CDS.1542, g.207043.CDS.2651, g.207043.CDS.227, g.207043.CDS.1829, g.207043.CDS.3212, g.207043.CDS.1866, g.207043.CDS.84, g.207043.CDS.2347, g.207043.CDS.2719, g.207043.CDS.2564, g.207043.CDS.2883, g.207043.CDS.278, g.207043.CDS.2380, g.207043.CDS.1359, g.207043.CDS.1997, g.207043.CDS.2585, g.207043.CDS.1810, g.207043.CDS.2223, g.207043.CDS.2225, g.207043.CDS.3959, g.207043.CDS.3883, g.207043.CDS.3156, g.207043.CDS.3975, g.207043.CDS.4259